Glyoxylate cycle in Aulographum hederae CBS 113979

Class: Carbohydrate metabolism. Proteins placed by automatic annotation (unreviewed entries).

Sub-pathway: (S)-malate from isocitrate
Step 2 of 2: malate synthase (EC 2.3.3.9). Genes: K402DRAFT_322868 (A0A6G1HF26)
  glyoxylate + acetyl-CoA + H2O = (S)-malate + CoA + H(+) [RHEA:18181]
